Organism: Bordetella genomosp. 12. Proteins placed by automatic annotation (unreviewed entries).

Member: tRNA (guanine(46)-N(7))-methyltransferase (EC 2.1.1.33). Genes: trmB (CAL22_18780, A0A261VCG4)
  guanosine(46) in tRNA + S-adenosyl-L-methionine = N(7)-methylguanosine(46) in tRNA + S-adenosyl-L-homocysteine [RHEA:42708]

Pathway: N(7)-methylguanine-tRNA biosynthesis (trna modification) in Bordetella genomosp. 12.
